Organism: Pseudomonas cremoricolorata. Proteins placed by automatic annotation (unreviewed entries).

Sub-pathway: L-tryptophan from chorismate
Step 1 of 5: anthranilate synthase (EC 4.1.3.27). Genes: trpE (LK03_07545, A0A089WRQ1)
  chorismate + L-glutamine = anthranilate + pyruvate + L-glutamate + H(+) [RHEA:21732]
Step 2 of 5: anthranilate phosphoribosyltransferase (EC 2.4.2.18). Genes: trpD (LK03_07565, A0A089WIQ9)
  N-(5-phospho-beta-D-ribosyl)anthranilate + diphosphate = 5-phospho-alpha-D-ribose 1-diphosphate + anthranilate [RHEA:11768]
Step 3 of 5: phosphoribosylanthranilate isomerase (EC 5.3.1.24). Genes: trpF (LK03_20745, A0A089WY18)
  N-(5-phospho-beta-D-ribosyl)anthranilate = 1-(2-carboxyphenylamino)-1-deoxy-D-ribulose 5-phosphate [RHEA:21540]
Step 4 of 5: indole-3-glycerol-phosphate synthase (EC 4.1.1.48). Genes: trpC (LK03_07570, A0A089WKP5)
  1-(2-carboxyphenylamino)-1-deoxy-D-ribulose 5-phosphate + H(+) = (1S,2R)-1-C-(indol-3-yl)glycerol 3-phosphate + CO2 + H2O [RHEA:23476]
Step 5 of 5: tryptophan synthase (EC 4.2.1.20). Genes: trpB (LK03_06420, A0A089WP53), trpA (LK03_06415, A0A089YAR9)
  (1S,2R)-1-C-(indol-3-yl)glycerol 3-phosphate + L-serine = D-glyceraldehyde 3-phosphate + L-tryptophan + H2O [RHEA:10532]

Pathway: L-tryptophan biosynthesis (amino-acid biosynthesis) in Pseudomonas cremoricolorata.
